Organism: Nibribacter ruber. Proteins placed by automatic annotation (unreviewed entries).

Sub-pathway: menaquinol from 1,4-dihydroxy-2-naphthoate
Step 1 of 2: 1,4-dihydroxy-2-naphthoate polyprenyltransferase (EC 2.5.1.74). Genes: menA (GU926_06285, A0A6P1NYJ0)
  an all-trans-polyprenyl diphosphate + 1,4-dihydroxy-2-naphthoate + H(+) = a 2-demethylmenaquinol + CO2 + diphosphate [RHEA:26478]
Step 2 of 2: demethylmenaquinone methyltransferase (EC 2.1.1.163). Genes: ubiE (GU926_07475, A0A6P1NW42)
  a 2-demethylmenaquinol + S-adenosyl-L-methionine = a menaquinol + S-adenosyl-L-homocysteine + H(+) [RHEA:42640]

Not placed at a step:
Member: 2-succinyl-5-enolpyruvyl-6-hydroxy-3-cyclohexene-1-carboxylic-acid synthase (EC 2.2.1.9). Genes: menD (GU926_00885, A0A6P1NWB1)
  isochorismate + 2-oxoglutarate + H(+) = 5-enolpyruvoyl-6-hydroxy-2-succinyl-cyclohex-3-ene-1-carboxylate + CO2 [RHEA:25593]
Member: 1,4-dihydroxy-2-naphthoyl-CoA synthase (EC 4.1.3.36). Genes: menB (GU926_00895, A0A6P1NQY9)
  2-succinylbenzoyl-CoA + H(+) = 1,4-dihydroxy-2-naphthoyl-CoA + H2O [RHEA:26562]

Pathway: menaquinone biosynthesis (quinol/quinone metabolism) in Nibribacter ruber.
